Organism: Reinekea forsetii Hel1 31 D35, genome GCF_002795845.1 (Gammaproteobacteria); 11 of 11 orthologous groups of one pathway present.

- MurA, UDP-N-acetylglucosamine enolpyruvyl transferase (COG0766; EC 2.5.1.7): REIFOR_RS11870 (WP_100257762.1, 420 aa)
  phosphoenolpyruvate + UDP-N-acetyl-alpha-D-glucosamine = UDP-N-acetyl-3-O-(1-carboxyvinyl)-alpha-D-glucosamine + phosphate
- MurB, UDP-N-acetylmuramate dehydrogenase (COG0812; 1.3.1.98): REIFOR_RS08260 (WP_158524331.1, 336 aa)
  UDP-N-acetyl-alpha-D-muramate + NADP(+) = UDP-N-acetyl-3-O-(1-carboxyvinyl)-alpha-D-glucosamine + NADPH + H(+)
- MurC, UDP-N-acetylmuramate-alanine ligase (COG0773; EC 6.3.2.8): REIFOR_RS13280 (WP_100258022.1, 481 aa)
  UDP-N-acetyl-alpha-D-muramate + L-alanine + ATP = UDP-N-acetyl-alpha-D-muramoyl-L-alanine + ADP + phosphate + H(+)
- MurD, UDP-N-acetylmuramoylalanine-D-glutamate ligase (COG0771; EC 6.3.2.9): REIFOR_RS13295 (WP_100258025.1, 445 aa)
  UDP-N-acetyl-alpha-D-muramoyl-L-alanine + D-glutamate + ATP = UDP-N-acetyl-alpha-D-muramoyl-L-alanyl-D-glutamate + ADP + phosphate + H(+)
- MurE, UDP-N-acetylmuramyl tripeptide synthase (COG0769; EC 6.3.2.13): REIFOR_RS09135 (WP_100257258.1, 562 aa), REIFOR_RS09140 (WP_100257259.1, 939 aa), REIFOR_RS13310 (WP_100258028.1, 483 aa)
  UDP-N-acetyl-alpha-D-muramoyl-L-alanyl-D-glutamate + meso-2,6-diaminopimelate + ATP = UDP-N-acetyl-alpha-D-muramoyl-L-alanyl-gamma-D-glutamyl-meso-2,6-diaminopimelate + ADP + phosphate + H(+)
- MurF, UDP-N-acetylmuramyl pentapeptide synthase (COG0770; EC 6.3.2.10): REIFOR_RS13305 (WP_158524384.1, 447 aa)
  UDP-N-acetyl-alpha-D-muramoyl-L-alanyl-gamma-D-glutamyl-L-lysine + D-alanyl-D-alanine + ATP = UDP-N-acetyl-alpha-D-muramoyl-L-alanyl-gamma-D-glutamyl-L-lysyl-D-alanyl-D-alanine + ADP + phosphate + H(+)
- Rfe, UDP-N-acetylmuramyl pentapeptide phosphotransferase/UDP-N-acetylglucosamine-1-phosphate transferase (COG0472; EC 2.7.8.13): REIFOR_RS13300 (WP_100258026.1, 360 aa)
  UDP-N-acetyl-alpha-D-muramoyl-L-alanyl-gamma-D-glutamyl-L-lysyl-D-alanyl-D-alanine + di-trans,octa-cis-undecaprenyl phosphate = Mur2Ac(oyl-L-Ala-gamma-D-Glu-L-Lys-D-Ala-D-Ala)-di-trans,octa-cis-undecaprenyl diphosphate + UMP
- MurG, UDP-N-acetylglucosamine:LPS N-acetylglucosamine transferase (COG0707; EC 2.4.1.227): REIFOR_RS13285 (WP_100258023.1, 358 aa)
  Mur2Ac(oyl-L-Ala-gamma-D-Glu-L-Lys-D-Ala-D-Ala)-di-trans,octa-cis-undecaprenyl diphosphate + UDP-N-acetyl-alpha-D-glucosamine = beta-D-GlcNAc-(1->4)-Mur2Ac(oyl-L-Ala-gamma-D-Glu-L-Lys-D-Ala-D-Ala)-di-trans,octa-cis-undecaprenyl diphosphate + UDP + H(+)
- MurI, Glutamate racemase (COG0796; EC 5.1.1.3): REIFOR_RS10520 (WP_100257517.1, 266 aa)
  L-glutamate = D-glutamate
- DdlA, D-alanine-D-alanine ligase (COG1181; EC 6.3.2.4): REIFOR_RS09140 (WP_100257259.1, 939 aa), REIFOR_RS13275 (WP_100258021.1, 304 aa)
  2 D-alanine + ATP = D-alanyl-D-alanine + ADP + phosphate + H(+)
- Alr, Alanine racemase (COG0787; EC 5.1.1.1): REIFOR_RS05455 (WP_100256593.1, 359 aa)
  L-alanine = D-alanine

Pathway or system: Mureine biosynthesis.
